phytochromobilin biosynthesis

Organism: Salvia miltiorrhiza Bunge
Source: RedsageCyc enzyme list, placed on PMN pathways by enzyme name (computationally predicted pathway/genome database)

Identifier: PWY-7170
Pathway class: Cofactor, Carrier, and Vitamin Biosynthesis
Linked pathways: protoheme -> heme b biosynthesis I (aerobic)
Evidence in the reference record: experimental
References: PMID 16428602

Summary (from the reference record of this pathway):
Phytochromes are photoreceptors that respond to red and far-red light in photosynthetic organisms. Phytochromes are dimeric proteins with each monomer covalently attached with a bilin chromophore [PMID 16387836, 20534495]. The plant bilin chromophore (3E)-phytochromobilin is synthesized from heme in the chloroplast. The assembly of phytochrome occurs in the cytoplasm. The committed step in phytochromobilin biosynthesis is catalyzed by heme oxygenase (HO). Although HOs with other regiospecificities were known from bacteria and insects, the Arabidopsis HOs were shown to only produce biliverdin (BV) IXalpha isomer from heme [PMID 19860740]. BV is subsequently reduced in plants to (3Z)- and (3E)-phytochromobilin [PMID 7744741]. It's not clear whether the isomerization of (3Z) to (3E)-phytochromobilin is enzyme catalyzed or spontaneous. Different BV reductases with unique double bond specificities found in different organisms divert BV to distinct end products, such as bilirubin in mammals, phycocyanobilin and phycoerythrobilin in cyanobacteria and red algae, and phytochromobilin in plants and green algae [PMID 11283349].

Steps:
1. protoheme + 3 dioxygen + 6 reduced ferredoxin [iron-sulfur] cluster + 8 H+ => biliverdin-IX-α + Fe2+ + carbon monoxide + 6 oxidized ferredoxin [iron-sulfur] cluster + 3 H2O (EC 1.14.15.20; RXN-17523)
   enzyme: heme oxygenase, encoded by SMIL_00008146, SMIL_00005527, SMIL_00014275, SMIL_00014276
2. biliverdin-IX-α + 2 reduced ferredoxin [iron-sulfur] cluster + 2 H+ => (3Z)-phytochromobilin + 2 oxidized ferredoxin [iron-sulfur] cluster (EC 1.3.7.4; 1.3.7.4-RXN)
   enzyme: phytochromobilin:ferredoxin oxidoreductase, encoded by SMIL_00003387
3. (3Z)-phytochromobilin => (3E)-phytochromobilin (EC 5.2.1; RXN-13968)
   no enzyme is linked to this step in the database

Genes (5): SMIL_00008146, SMIL_00005527, SMIL_00014275, SMIL_00014276, SMIL_00003387
